# DNA replication - Candidatus Gromoviella agglomerans
KEGG pathway gagg03030
Organism: Candidatus Gromoviella agglomerans (Prokaryotes > Bacteria > Alphaproteobacteria > Gromoviella)
Derived from the reference map by orthology, which does not show that the pathway is active here.
Class: Genetic Information Processing > Replication and repair

[Genes]
* Gromo_00229: DNA polymerase III subunit epsilon [K02342; EC 2.7.7.7]
* Gromo_00175: DNA polymerase III subunit alpha [K02337; EC 2.7.7.7]
* Gromo_00522: DNA polymerase III subunit gamma/tau N-terminal domain protein [K02343; EC 2.7.7.7]
* Gromo_00007: DNA polymerase III subunit delta' domain protein [K02341; EC 2.7.7.7]
* Gromo_00557: DNA polymerase III subunit chi domain-containing protein [K02339; EC 2.7.7.7]
* Gromo_00002: DNA polymerase III subunit beta [K02338; EC 2.7.7.7]
* Gromo_00272: Replicative DNA helicase [K02314; EC 5.6.2.3]
* Gromo_00249: DNA primase domain-containing protein [K02316; EC 2.7.7.101]
* Gromo_00050: Single-stranded DNA-binding protein [K03111]
* Gromo_00234: Ribonuclease HI [K03469; EC 3.1.26.4]
* Gromo_00297: DNA ligase [K01972; EC 6.5.1.2]
